L-serine biosynthesis in Aspergillus carbonarius ITEM 5010

Class: Amino-acid biosynthesis. Proteins placed by automatic annotation (unreviewed entries).

Sub-pathway: L-serine from 3-phospho-D-glycerate
Step 2 of 3: phosphoserine transaminase (EC 2.6.1.52). Genes: ASPCADRAFT_203134 (A0A1R3RXY6)
  O-phospho-L-serine + 2-oxoglutarate = 3-phosphooxypyruvate + L-glutamate [RHEA:14329]
  4-(phosphooxy)-L-threonine + 2-oxoglutarate = (R)-3-hydroxy-2-oxo-4-phosphooxybutanoate + L-glutamate [RHEA:16573]

Not placed at a step:
Other members. Genes: ASPCADRAFT_204358 (A0A1R3RVW4)
